A KEGG organism pathway
Organism: Rhodococcus aetherivorans (Prokaryotes > Bacteria > Actinomycetota > Rhodococcus)
Genes are placed on KEGG's reference pathway by orthology. The organism may not use every step.

Reaction sequence 1
Step 1: L-Aspartate => Iminoaspartate. L-Aspartate + Oxygen <=> Iminoaspartate + Hydrogen peroxide (R00481, EC 1.4.3.16). Catalysed by L-aspartate oxidase: AAT18_15025.
Step 2: Iminoaspartate => Quinolinate. Quinolinate + 2 H2O + Orthophosphate <=> Iminoaspartate + Glycerone phosphate (R04292, EC 2.5.1.72). Catalysed by quinolinate synthase: AAT18_15030.
Step 3: Quinolinate => Nicotinate D-ribonucleotide. Nicotinate D-ribonucleotide + Diphosphate + CO2 <=> Quinolinate + 5-Phospho-alpha-D-ribose 1-diphosphate (R03348, EC 2.4.2.19). Catalysed by nicotinate-nucleotide pyrophosphorylase (carboxylating): AAT18_15020.
Step 4: Nicotinate D-ribonucleotide <=> Deamino-NAD+. ATP + Nicotinate D-ribonucleotide <=> Diphosphate + Deamino-NAD+ (R03005, EC 2.7.7.18). Catalysed by nicotinate-nucleotide adenylyltransferase: AAT18_16235.
Step 5: Deamino-NAD+ => NAD+. ATP + Deamino-NAD+ + Ammonia <=> AMP + Diphosphate + NAD+ (R00189, EC 6.3.1.5). Catalysed by NAD+ synthase: AAT18_16650. Alternatively: ATP + Deamino-NAD+ + L-Glutamine + H2O <=> AMP + Diphosphate + NAD+ + L-Glutamate (R00257, EC 6.3.5.1). Catalysed by NAD+ synthase (glutamine-hydrolysing): nadE (AAT18_04905).

Further reactions
- Maleamate => Maleic acid. Maleic acid + Ammonia <=> Maleamate + H2O (R03540, EC 3.5.1.107). Catalysed by maleamate amidohydrolase: AAT18_09665.
- Succinate semialdehyde => Succinate. Succinate semialdehyde + NAD+ + H2O <=> Succinate + NADH + H+ (R00713, EC 1.2.1.16). Catalysed by succinate-semialdehyde dehydrogenase / glutarate-semialdehyde dehydrogenase: AAT18_00690, AAT18_06760, AAT18_21810.
- Succinate semialdehyde => Succinate. Succinate semialdehyde + NADP+ + H2O <=> Succinate + NADPH + H+ (R00714, EC 1.2.1.16, 1.2.1.79). Catalysed by succinate-semialdehyde dehydrogenase / glutarate-semialdehyde dehydrogenase: AAT18_00690, AAT18_06760, AAT18_21810.
- (2R,3S)-2,3-Dimethylmalate <=> Propanoate + Pyruvate (R01355, EC 4.1.3.32). Catalysed by 2,3-dimethylmalate lyase: AAT18_21745.
- Nicotinate D-ribonucleotide <=> Nicotinate. Nicotinate D-ribonucleotide + Diphosphate + ADP + Orthophosphate <=> Nicotinate + 5-Phospho-alpha-D-ribose 1-diphosphate + ATP + H2O + H+ (R01724, EC 6.3.4.21). Catalysed by nicotinate phosphoribosyltransferase: AAT18_06685, AAT18_10380.
- Nicotinate D-ribonucleotide => Nicotinate D-ribonucleoside. Nicotinate D-ribonucleotide + H2O <=> Nicotinate D-ribonucleoside + Orthophosphate (R03346, EC 3.1.3.5). Catalysed by 5'-nucleotidase: AAT18_01695; 5'-nucleotidase: AAT18_20260; 5'/3'-nucleotidase: AAT18_19675.
- Nicotinate D-ribonucleoside <=> Nicotinate. Nicotinate D-ribonucleoside + Orthophosphate <=> Nicotinate + alpha-D-Ribose 1-phosphate + H+ (R02295, EC 2.4.2.1). Catalysed by purine-nucleoside phosphorylase: AAT18_17555.
- Deamino-NAD+ => Nicotinate D-ribonucleotide. Deamino-NAD+ + H2O <=> AMP + Nicotinate D-ribonucleotide (R03004, EC 3.6.1.22, 3.6.1.9). Catalysed by NAD+ diphosphatase: AAT18_16915; nucleoside triphosphate diphosphatase: AAT18_07380.
- Nicotinamide => Nicotinate. Nicotinamide + H2O <=> Nicotinate + Ammonia (R01268, EC 3.5.1.19). Catalysed by nicotinamidase/pyrazinamidase: AAT18_10375.
- NAD+ => Nicotinamide D-ribonucleotide. NAD+ + H2O <=> AMP + Nicotinamide D-ribonucleotide (R00103, EC 3.6.1.22, 3.6.1.9). Catalysed by NAD+ diphosphatase: AAT18_16915; nucleoside triphosphate diphosphatase: AAT18_07380.
- Nicotinamide D-ribonucleotide <=> NAD+. ATP + Nicotinamide D-ribonucleotide <=> Diphosphate + NAD+ (R00137, EC 2.7.7.18). Catalysed by nicotinate-nucleotide adenylyltransferase: AAT18_16235.
- NAD+ => NADP+. ATP + NAD+ <=> ADP + NADP+ (R00104, EC 2.7.1.23). Catalysed by NAD+ kinase: ppnK (AAT18_14265).
- NAD+ => Nicotinamide. NAD+ + Histone N6-acetyl-L-lysine + H2O <=> Nicotinamide + Histone-L-lysine + O-Acetyl-ADP-ribose + H+ (R10633, EC 2.3.1.286). Catalysed by NAD-dependent protein deacetylase/lipoamidase: AAT18_09935.
- NAD+ => Nicotinamide. NAD+ + Protein N6-acetyl-L-lysine + H2O <=> Nicotinamide + Protein lysine + O-Acetyl-ADP-ribose + H+ (R10634, EC 2.3.1.286). Catalysed by NAD-dependent protein deacetylase/lipoamidase: AAT18_09935.
- NAD+ <=> NADP+. NADPH + NAD+ + H+ <=> NADP+ + NADH + H+ (R13176, EC 7.1.1.1). Catalysed by proton-translocating NAD(P)+ transhydrogenase subunit alpha: AAT18_09945, AAT18_09950; proton-translocating NAD(P)+ transhydrogenase subunit beta: AAT18_09955.
- Nicotinamide D-ribonucleotide => Nicotinate D-ribonucleotide. Nicotinamide D-ribonucleotide + H2O <=> Nicotinate D-ribonucleotide + Ammonia (R02322, EC 3.5.1.42). Catalysed by nicotinamide-nucleotide amidase: AAT18_06265, AAT18_11835.
- Nicotinamide D-ribonucleotide => Nicotinamide-beta-riboside. Nicotinamide D-ribonucleotide + H2O <=> Nicotinamide-beta-riboside + Orthophosphate (R02323, EC 3.1.3.5). Catalysed by 5'-nucleotidase: AAT18_01695; 5'-nucleotidase: AAT18_20260; 5'/3'-nucleotidase: AAT18_19675.
- Nicotinamide-beta-riboside <=> Nicotinamide. Nicotinamide-beta-riboside + Orthophosphate <=> Nicotinamide + alpha-D-Ribose 1-phosphate (R02294, EC 2.4.2.1). Catalysed by purine-nucleoside phosphorylase: AAT18_17555.

This pathway is Nicotinate and nicotinamide metabolism - Rhodococcus aetherivorans.
KEGG pathway rav00760
Class: Metabolism > Metabolism of cofactors and vitamins

Modules complete in this genome
- NAD biosynthesis, aspartate => quinolinate => NAD (M00115)
